Trehalose biosynthesis I

Organism: Cyanidioschyzon merolae
Source: Plant Reactome R-CME-1119516; GO: trehalose biosynthetic process (GO:0005992)

Inferred computationally, by protein orthology, from the curated rice pathway; names of forms and residue numbers follow that pathway's proteins.

Parent pathway: Carbohydrate metabolism

Steps in order:

(1) alpha,alpha-trehalose-phosphate synthase (UDP-forming)
G6P + UDP-Glc -> UDP + αα-T6P + H+
Takes place in: cytosol
Enzyme or catalyst: CYME_CMI293C, alpha,alpha-trehalose-phosphate synthase (UDP-forming) activity (EC 2.4.1.15)
Where:
  G6P = alpha-D-glucose 6-phosphate(2-)
  UDP-Glc = UDP-alpha-D-glucose(2-)
  αα-T6P = alpha,alpha-trehalose 6-phosphate
Followed by: step 2

(2) Trehalose-phosphatase
αα-T6P + H2O -> alpha,alpha'-trehalose + Pi
Takes place in: cytosol
Enzyme or catalyst: CYME_CMQ148C, trehalose-phosphatase activity (EC 3.1.3.12)

Genes (2): CYME_CMI293C, CYME_CMQ148C